Proteasomal Pup-dependent pathway in Actinocatenispora rupis

Class: Protein degradation. Proteins placed by automatic annotation (unreviewed entries).

Other members. Genes: prcB (Aru02nite_20000, A0A8J3IW84), pup (Aru02nite_19990, A0A8J3J2W7), psmA (Aru02nite_20010, A0A8J3J6I4), pafA (Aru02nite_20030, A0A8J3ND42)
